C5-Branched dibasic acid metabolism in Gloeocapsa sp. PCC 7428
Subsystem of Path2Models BMID000000142533, a genome-scale metabolic model of Gloeocapsa sp. PCC 7428. It holds 5 reactions and 8 genes.
The model assigns no subsystems; reactions are grouped by the KEGG pathway of their KEGG reaction, so a group may be only a fragment of its pathway. Arrows are two-way because the pipeline did not curate directions.

1. R03898, EC 4.2.1.35
   H2O + citraconate(2-) ⇌ D-erythro-3-methylmalate(2-)  (intracellular)
   Genes: Glo7428_2617 or Glo7428_3405
   KEGG R03898

2. (2R,3S)-3-methylmalate:NAD+ oxidoreductase, EC 1.1.1.85, 1.1.1.n5
   NADH(2-) + CO(2) + 2-oxobutanoate ⇌ D-erythro-3-methylmalate(2-) + NAD(+)  (intracellular)
   Genes: Glo7428_2644
   KEGG R00994

3. (R)-2-Methylmalate hydro-lyase, EC 4.2.1.35
   H2O + citraconate(2-) ⇌ D-citramalate(2-)  (intracellular)
   Genes: Glo7428_2617 or Glo7428_3405
   KEGG R03896

4. pyruvate:pyruvate acetaldehydetransferase (decarboxylating), EC 2.2.1.6, 4.1.3.18
   H(+) + 2 pyruvate ⇌ CO(2) + 2-acetyllactate  (intracellular)
   Genes: Glo7428_2019 or Glo7428_3266 or Glo7428_3836
   KEGG R00006, R00226

5. Itaconate:CoA ligase (ADP-forming), EC 6.2.1.5
   CoA + itaconate(2-) + ATP ⇌ itaconyl-CoA(5-) + ADP + phosphate  (intracellular)
   Genes: Glo7428_2636 or Glo7428_2637
   KEGG R02404

Genes: Glo7428_2617, Glo7428_3405, Glo7428_2644, Glo7428_2019, Glo7428_3266, Glo7428_3836, Glo7428_2636, Glo7428_2637